# Phytohormone action > auxin > transport > auxin efflux transporter (ABCB19)

Organism: Cardamine hirsuta
Source: MapMan bin assignment (PLAZA 5.0)

Genes assigned to this bin (1):
- CARHR151870

Identifier: 11.2.4.3
Parent bin: Phytohormone action > auxin > transport
